A KEGG organism pathway
Organism: Halosimplex pelagicum (Prokaryotes > Archaea > Methanobacteriota > Halosimplex)
Projected from a reference pathway through KEGG orthologs, so not all of it need apply to this organism.

[Reaction sequence 1]
1) Oxaloacetate => Phosphoenolpyruvate. ATP + Oxaloacetate <=> ADP + Phosphoenolpyruvate + CO2 (R00341, EC 4.1.1.49). Catalysed by phosphoenolpyruvate carboxykinase (ATP): HZS54_21760.
2) Phosphoenolpyruvate <=> 2-Phospho-D-glycerate. 2-Phospho-D-glycerate <=> Phosphoenolpyruvate + H2O (R00658, EC 4.2.1.11). Catalysed by enolase 1/2/3: eno (HZS54_23220).
3) 2-Phospho-D-glycerate <=> 3-Phospho-D-glycerate (R01518, EC 5.4.2.11, 5.4.2.12). Catalysed by 2,3-bisphosphoglycerate-independent phosphoglycerate mutase: HZS54_03620; 2,3-bisphosphoglycerate-dependent phosphoglycerate mutase: HZS54_02680, HZS54_19450.
4) 3-Phospho-D-glycerate <=> 3-Phospho-D-glyceroyl phosphate. ATP + 3-Phospho-D-glycerate <=> ADP + 3-Phospho-D-glyceroyl phosphate (R01512, EC 2.7.2.3). Catalysed by phosphoglycerate kinase: HZS54_25125.
5) 3-Phospho-D-glyceroyl phosphate <=> D-Glyceraldehyde 3-phosphate. D-Glyceraldehyde 3-phosphate + Orthophosphate + NAD+ <=> 3-Phospho-D-glyceroyl phosphate + NADH + H+ (R01061, EC 1.2.1.12, 1.2.1.59). Catalysed by glyceraldehyde 3-phosphate dehydrogenase (phosphorylating): gap (HZS54_25110); glyceraldehyde-3-phosphate dehydrogenase (NAD(P)+) (phosphorylating): HZS54_25145. Alternatively: D-Glyceraldehyde 3-phosphate + Orthophosphate + NADP+ <=> 3-Phospho-D-glyceroyl phosphate + NADPH + H+ (R01063, EC 1.2.1.59). Catalysed by glyceraldehyde-3-phosphate dehydrogenase (NAD(P)+) (phosphorylating): HZS54_25145.
6) D-Glyceraldehyde 3-phosphate <=> Glycerone phosphate (R01015, EC 5.3.1.1). Catalysed by triosephosphate isomerase (TIM): tpiA (HZS54_18250).
7) Glycerone phosphate + D-Glyceraldehyde 3-phosphate <=> D-Fructose 1,6-bisphosphate. D-Fructose 1,6-bisphosphate <=> Glycerone phosphate + D-Glyceraldehyde 3-phosphate (R01068, EC 4.1.2.13). Catalysed by fructose-bisphosphate aldolase, class I: HZS54_13745; fructose-bisphosphate aldolase / 2-amino-3,7-dideoxy-D-threo-hept-6-ulosonate synthase: HZS54_13385.
8) D-Fructose 1,6-bisphosphate => D-Fructose 6-phosphate. D-Fructose 1,6-bisphosphate + H2O <=> D-Fructose 6-phosphate + Orthophosphate (R00762, EC 3.1.3.11). Catalysed by fructose-1,6-bisphosphatase I: HZS54_13750.

[Reaction sequence 2]
1) Pyruvate + Thiamin diphosphate => 2-(alpha-Hydroxyethyl)thiamine diphosphate. Pyruvate + Thiamin diphosphate <=> 2-(alpha-Hydroxyethyl)thiamine diphosphate + CO2 (R00014, EC 1.2.4.1). Catalysed by pyruvate dehydrogenase E1 component subunit alpha: pdhA (HZS54_04395), HZS54_07995, pdhA (HZS54_22170); pyruvate dehydrogenase E1 component subunit beta: HZS54_04390.
2) 2-(alpha-Hydroxyethyl)thiamine diphosphate + Enzyme N6-(lipoyl)lysine <=> [Dihydrolipoyllysine-residue acetyltransferase] S-acetyldihydrolipoyllysine + Thiamin diphosphate (R03270, EC 1.2.4.1). Catalysed by pyruvate dehydrogenase E1 component subunit alpha: pdhA, HZS54_07995; pyruvate dehydrogenase E1 component subunit beta: HZS54_04390.
3) [Dihydrolipoyllysine-residue acetyltransferase] S-acetyldihydrolipoyllysine <=> Acetyl-CoA + Enzyme N6-(dihydrolipoyl)lysine. Acetyl-CoA + Enzyme N6-(dihydrolipoyl)lysine <=> CoA + [Dihydrolipoyllysine-residue acetyltransferase] S-acetyldihydrolipoyllysine (R02569, EC 2.3.1.12). Catalysed by pyruvate dehydrogenase E2 component (dihydrolipoyllysine-residue acetyltransferase): HZS54_04385.
- Alternative to steps 1-3: Pyruvate => Acetyl-CoA. Pyruvate + CoA + NAD+ <=> Acetyl-CoA + CO2 + NADH + H+ (R00209, EC 1.2.1.104). Catalysed by pyruvate dehydrogenase E1 component subunit alpha: pdhA, HZS54_07995; pyruvate dehydrogenase E1 component subunit beta: HZS54_04390; dihydrolipoyl dehydrogenase: lpdA (HZS54_04375); pyruvate dehydrogenase E2 component (dihydrolipoyllysine-residue acetyltransferase): HZS54_04385. Alternatively: 2 Reduced ferredoxin + Acetyl-CoA + CO2 + 2 H+ <=> 2 Oxidized ferredoxin + Pyruvate + CoA (R01196, EC 1.2.7.1, 1.2.7.11). Catalysed by pyruvate ferredoxin oxidoreductase alpha subunit: HZS54_14380; pyruvate ferredoxin oxidoreductase beta subunit: HZS54_14385; 2-oxoglutarate/2-oxoacid ferredoxin oxidoreductase subunit alpha: HZS54_22305; 2-oxoglutarate/2-oxoacid ferredoxin oxidoreductase subunit beta: HZS54_22300.
4) Enzyme N6-(dihydrolipoyl)lysine <=> Enzyme N6-(lipoyl)lysine. Enzyme N6-(dihydrolipoyl)lysine + NAD+ <=> Enzyme N6-(lipoyl)lysine + NADH + H+ (R07618, EC 1.8.1.4). Catalysed by dihydrolipoyl dehydrogenase: lpdA.

[Reaction sequence 3 (genes listed for only part of it)]
1) alpha-D-Glucose => alpha-D-Glucose 6-phosphate. ATP + alpha-D-Glucose <=> ADP + alpha-D-Glucose 6-phosphate (R01786, EC 2.7.1.2). Catalysed by glucokinase: HZS54_19250.
2) alpha-D-Glucose 6-phosphate <=> D-Fructose 6-phosphate (R13199, EC 5.3.1.9). Catalysed by glucose-6-phosphate isomerase: HZS54_05200.
3) D-Fructose 6-phosphate => D-Fructose 1,6-bisphosphate. Reaction R00756 or R05805. No gene is listed for this step.
4) D-Fructose 1,6-bisphosphate <=> Glycerone phosphate + D-Glyceraldehyde 3-phosphate. Reaction R01068 (HZS54_13745, HZS54_13385), as in step 7 of reaction sequence 1.
5) Glycerone phosphate <=> D-Glyceraldehyde 3-phosphate. Reaction R01015 (tpiA), as in step 6 of reaction sequence 1.
6) D-Glyceraldehyde 3-phosphate <=> 3-Phospho-D-glyceroyl phosphate. Reaction R01061 (gap, HZS54_25145), as in step 5 of reaction sequence 1. Alternatively: Reaction R01063 (HZS54_25145), as in step 5 of reaction sequence 1.
7) 3-Phospho-D-glyceroyl phosphate <=> 3-Phospho-D-glycerate. Reaction R01512 (HZS54_25125), as in step 4 of reaction sequence 1.
8) 3-Phospho-D-glycerate <=> 2-Phospho-D-glycerate. Reaction R01518 (HZS54_03620, HZS54_02680, HZS54_19450), as in step 3 of reaction sequence 1.
9) 2-Phospho-D-glycerate <=> Phosphoenolpyruvate. Reaction R00658 (eno), as in step 2 of reaction sequence 1.
10) Phosphoenolpyruvate => Pyruvate. ATP + Pyruvate <=> ADP + Phosphoenolpyruvate (R00200, EC 2.7.1.40). Catalysed by pyruvate kinase: pyk (HZS54_19255).

[Further reactions]
- beta-D-Glucose => beta-D-Glucose 6-phosphate. ATP + beta-D-Glucose <=> ADP + beta-D-Glucose 6-phosphate (R01600, EC 2.7.1.2). Catalysed by glucokinase: HZS54_19250.
- alpha-D-Glucose 6-phosphate <=> beta-D-Glucose 6-phosphate (R02739, EC 5.3.1.9). Catalysed by glucose-6-phosphate isomerase: HZS54_05200.
- alpha-D-Glucose 6-phosphate <=> beta-D-Fructose 6-phosphate (R02740, EC 5.3.1.9). Catalysed by glucose-6-phosphate isomerase: HZS54_05200.
- Pyruvate <=> Phosphoenolpyruvate. ATP + Pyruvate + H2O <=> AMP + Phosphoenolpyruvate + Orthophosphate (R00199, EC 2.7.9.2). Catalysed by pyruvate, water dikinase: ppsA (HZS54_09950).
- Acetyl-CoA => Acetate. ATP + Acetate + CoA <=> ADP + Acetyl-CoA + Orthophosphate (R00229, EC 6.2.1.13). Catalysed by acetate---CoA ligase (ADP-forming): HZS54_18595.
- Acetate => Acetyl-CoA. ATP + Acetate + CoA <=> AMP + Diphosphate + Acetyl-CoA (R00235, EC 6.2.1.1). Catalysed by acetyl-CoA synthetase: HZS54_14480, acs (HZS54_14490), HZS54_22555.
- Acetaldehyde <=> Acetate. Acetaldehyde + NAD+ + H2O <=> Acetate + NADH + H+ (R00710, EC 1.2.1.3). Catalysed by aldehyde dehydrogenase (NAD+): HZS54_17530, HZS54_18920.
- Ethanol <=> Acetaldehyde. Ethanol + NAD+ <=> Acetaldehyde + NADH + H+ (R00754, EC 1.1.1.1). Catalysed by alcohol dehydrogenase, propanol-preferring: HZS54_02815, HZS54_18180.
- D-Glucose 1-phosphate <=> alpha-D-Glucose 6-phosphate (R00959, EC 5.4.2.2). Catalysed by phosphomannomutase / phosphoglucomutase: glmM (HZS54_02510).

The pathway described above: Glycolysis / Gluconeogenesis - Halosimplex pelagicum
KEGG pathway hpel00010
Class: Metabolism > Carbohydrate metabolism

[Modules complete in this genome]
- Glycolysis, core module involving three-carbon compounds (M00002)
- Gluconeogenesis, oxaloacetate => fructose-6P (M00003)
- Pyruvate oxidation, pyruvate => acetyl-CoA (M00307)
